L-methionine biosynthesis via de novo pathway in Streptomyces candidus

Class: Amino-acid biosynthesis. Proteins placed by automatic annotation (unreviewed entries).

Sub-pathway: L-homoserine from L-aspartate
Step 1 of 3: aspartate kinase (EC 2.7.2.4). Genes: HNQ79_004607 (A0A7X0LQZ3), HNQ79_005983 (A0A7X0LTW6)
  L-aspartate + ATP = 4-phospho-L-aspartate + ADP [RHEA:23776]
Step 2 of 3: aspartate-semialdehyde dehydrogenase (EC 1.2.1.11). Genes: asd (HNQ79_000604, A0A7X0HAM8), asd (HNQ79_004606, A0A7X0LRG9)
  L-aspartate 4-semialdehyde + phosphate + NADP(+) = 4-phospho-L-aspartate + NADPH + H(+) [RHEA:24284]
Step 3 of 3: homoserine dehydrogenase (EC 1.1.1.3). Genes: HNQ79_004079 (A0A7X0LQG1), HNQ79_005982 (A0A7X0LSP4)
  L-homoserine + NAD(+) = L-aspartate 4-semialdehyde + NADH + H(+) [RHEA:15757]
  L-homoserine + NADP(+) = L-aspartate 4-semialdehyde + NADPH + H(+) [RHEA:15761]

Sub-pathway: L-methionine from L-homocysteine (MetH route)
Step 1 of 1: methionine synthase (EC 2.1.1.13). Genes: HNQ79_002913 (A0A7X0HF23)
  (6S)-5-methyl-5,6,7,8-tetrahydrofolate + L-homocysteine = (6S)-5,6,7,8-tetrahydrofolate + L-methionine [RHEA:11172]
